Pathway: Terpenoid backbone biosynthesis - Ruania halotolerans
KEGG pathway rhal00900
Organism: Ruania halotolerans (Prokaryotes > Bacteria > Actinomycetota > Ruania)
Projected from a reference pathway through KEGG orthologs, so not all of it need apply to this organism.
Class: Metabolism > Metabolism of terpenoids and polyketides

Terpenoids, also known as isoprenoids, are a large class of natural products consisting of isoprene (C5) units. There are two biosynthetic pathways, the mevalonate pathway and the non-mevalonate pathway or the MEP/DOXP pathway, for the terpenoid building blocks: isopentenyl diphosphate (IPP) and dimethylallyl diphosphate (DMAPP). The action of prenyltransferases then generates higher-order building blocks: geranyl diphosphate (GPP), farsenyl diphosphate (FPP), and geranylgeranyl diphosphate (GGPP), which are the precursors of monoterpenoids (C10), sesquiterpenoids (C15), and diterpenoids (C20), respectively. Condensation of these building blocks gives rise to the precursors of sterols (C30) and carotenoids (C40). The MEP/DOXP pathway is absent in higher animals and fungi, but in green plants the MEP/DOXP and mevalonate pathways co-exist in separate cellular compartments. The MEP/DOXP pathway, operating in the plastids, is responsible for the formation of essential oil monoterpenes and linalyl acetate, some sesquiterpenes, diterpenes, and carotenoids and phytol. The mevalonate pathway, operating in the cytosol, gives rise to triterpenes, sterols, and most sesquiterpenes.

## C5 isoprenoid biosynthesis, non-mevalonate pathway (module M00096, complete in this genome)
(1) D-Glyceraldehyde 3-phosphate + Pyruvate <=> 1-Deoxy-D-xylulose 5-phosphate. Pyruvate + D-Glyceraldehyde 3-phosphate <=> 1-Deoxy-D-xylulose 5-phosphate + CO2 (R05636, EC 2.2.1.7). Catalysed by 1-deoxy-D-xylulose-5-phosphate synthase: dxs (LQF10_09855).
(2) 1-Deoxy-D-xylulose 5-phosphate => 2-C-Methyl-D-erythritol 4-phosphate. 2-C-Methyl-D-erythritol 4-phosphate + NADP+ <=> 1-Deoxy-D-xylulose 5-phosphate + NADPH + H+ (R05688, EC 1.1.1.267). Catalysed by 1-deoxy-D-xylulose-5-phosphate reductoisomerase: dxr (LQF10_12005).
(3) 2-C-Methyl-D-erythritol 4-phosphate => 4-(Cytidine 5'-diphospho)-2-C-methyl-D-erythritol. 2-C-Methyl-D-erythritol 4-phosphate + CTP <=> 4-(Cytidine 5'-diphospho)-2-C-methyl-D-erythritol + Diphosphate (R05633, EC 2.7.7.60). Catalysed by 2-C-methyl-D-erythritol 4-phosphate cytidylyltransferase: LQF10_03490.
(4) 4-(Cytidine 5'-diphospho)-2-C-methyl-D-erythritol => 2-Phospho-4-(cytidine 5'-diphospho)-2-C-methyl-D-erythritol. 4-(Cytidine 5'-diphospho)-2-C-methyl-D-erythritol + ATP <=> 2-Phospho-4-(cytidine 5'-diphospho)-2-C-methyl-D-erythritol + ADP (R05634, EC 2.7.1.148). Catalysed by 4-diphosphocytidyl-2-C-methyl-D-erythritol kinase: LQF10_04610.
(5) 2-Phospho-4-(cytidine 5'-diphospho)-2-C-methyl-D-erythritol => 2-C-Methyl-D-erythritol 2,4-cyclodiphosphate. 2-Phospho-4-(cytidine 5'-diphospho)-2-C-methyl-D-erythritol <=> 2-C-Methyl-D-erythritol 2,4-cyclodiphosphate + CMP (R05637, EC 4.6.1.12). Catalysed by 2-C-methyl-D-erythritol 2,4-cyclodiphosphate synthase: ispF (LQF10_03495).
(6) 2-C-Methyl-D-erythritol 2,4-cyclodiphosphate => 1-Hydroxy-2-methyl-2-butenyl 4-diphosphate. 2-C-Methyl-D-erythritol 2,4-cyclodiphosphate + 2 Reduced ferredoxin <=> 1-Hydroxy-2-methyl-2-butenyl 4-diphosphate + H2O + 2 Oxidized ferredoxin (R08689, EC 1.17.7.1). Catalysed by (E)-4-hydroxy-3-methylbut-2-enyl-diphosphate synthase: ispG (LQF10_11995). Alternatively: 1-Hydroxy-2-methyl-2-butenyl 4-diphosphate + H2O + Oxidized flavodoxin <=> 2-C-Methyl-D-erythritol 2,4-cyclodiphosphate + Reduced flavodoxin (R10859, EC 1.17.7.3). Catalysed by (E)-4-hydroxy-3-methylbut-2-enyl-diphosphate synthase: ispG.
(7) 1-Hydroxy-2-methyl-2-butenyl 4-diphosphate => Isopentenyl diphosphate. 1-Hydroxy-2-methyl-2-butenyl 4-diphosphate + 2 Reduced ferredoxin + 2 H+ <=> Isopentenyl diphosphate + 2 Oxidized ferredoxin + H2O (R05884, EC 1.17.7.4). Catalysed by 4-hydroxy-3-methylbut-2-en-1-yl diphosphate reductase: LQF10_04970.
(8) Isopentenyl diphosphate <=> Dimethylallyl diphosphate (R01123, EC 5.3.3.2). Catalysed by isopentenyl-diphosphate Delta-isomerase: idi (LQF10_01790).

## C10-C20 isoprenoid biosynthesis, bacteria (module M00364, complete in this genome)
(1) Dimethylallyl diphosphate + Isopentenyl diphosphate => Geranyl diphosphate. Dimethylallyl diphosphate + Isopentenyl diphosphate <=> Diphosphate + Geranyl diphosphate (R01658, EC 2.5.1.1). Catalysed by geranylgeranyl diphosphate synthase, type I: LQF10_10000; geranylgeranyl diphosphate synthase, type II: LQF10_01795.
(2) Geranyl diphosphate + Isopentenyl diphosphate => trans,trans-Farnesyl diphosphate. Geranyl diphosphate + Isopentenyl diphosphate <=> Diphosphate + trans,trans-Farnesyl diphosphate (R02003, EC 2.5.1.10). Catalysed by geranylgeranyl diphosphate synthase, type I: LQF10_10000; geranylgeranyl diphosphate synthase, type II: LQF10_01795.
(3) trans,trans-Farnesyl diphosphate + Isopentenyl diphosphate => Geranylgeranyl diphosphate. trans,trans-Farnesyl diphosphate + Isopentenyl diphosphate <=> Diphosphate + Geranylgeranyl diphosphate (R02061, EC 2.5.1.29). Catalysed by geranylgeranyl diphosphate synthase, type I: LQF10_10000; geranylgeranyl diphosphate synthase, type II: LQF10_01795.

## Further reactions
  Acetyl-CoA <=> Acetoacetyl-CoA. 2 Acetyl-CoA <=> CoA + Acetoacetyl-CoA (R00238, EC 2.3.1.9). Catalysed by acetyl-CoA C-acetyltransferase: LQF10_16575, LQF10_17435.
  Geranyl diphosphate + Isopentenyl diphosphate => 2-cis,6-trans-Farnesyl diphosphate. Geranyl diphosphate + Isopentenyl diphosphate <=> 2-cis,6-trans-Farnesyl diphosphate + Diphosphate (R08528, EC 2.5.1.68). Catalysed by short-chain Z-isoprenyl diphosphate synthase: LQF10_04930.
  1-Hydroxy-2-methyl-2-butenyl 4-diphosphate => Dimethylallyl diphosphate. Dimethylallyl diphosphate + 2 Oxidized ferredoxin + H2O <=> 1-Hydroxy-2-methyl-2-butenyl 4-diphosphate + 2 Reduced ferredoxin + 2 H+ (R08210, EC 1.17.7.4). Catalysed by 4-hydroxy-3-methylbut-2-en-1-yl diphosphate reductase: LQF10_04970.
  trans,trans-Farnesyl diphosphate => di-trans,poly-cis-Undecaprenyl diphosphate. trans,trans-Farnesyl diphosphate + 8 Isopentenyl diphosphate <=> di-trans,poly-cis-Undecaprenyl diphosphate + 8 Diphosphate (R06447, EC 2.5.1.31). Catalysed by undecaprenyl diphosphate synthase: LQF10_10545.

## Compounds on the reference map, across all species
Pyruvate; Acetyl-CoA; D-Glyceraldehyde 3-phosphate; Isopentenyl diphosphate; Dimethylallyl diphosphate; Acetoacetyl-CoA; Geranyl diphosphate; Geranylgeranyl diphosphate; (S)-3-Hydroxy-3-methylglutaryl-CoA; (R)-Mevalonate; trans,trans-Farnesyl diphosphate; (R)-5-Phosphomevalonate; (2E,6E)-Farnesol; (R)-5-Diphosphomevalonate; all-trans-Hexaprenyl diphosphate; cis-1,4-Polyisoprene; 2-trans,6-trans-Farnesal; all-trans-Nonaprenyl diphosphate; all-trans-Octaprenyl diphosphate; all-trans-Heptaprenyl diphosphate; all-trans-Pentaprenyl diphosphate; Protein C-terminal S-farnesyl-L-cysteine; di-trans,poly-cis-Undecaprenyl diphosphate; Protein C-terminal S-farnesyl-L-cysteine methyl ester; Phytyl diphosphate; ditrans,polycis-Polyprenyl diphosphate; Polyprenol; 2-C-Methyl-D-erythritol 4-phosphate; 4-(Cytidine 5'-diphospho)-2-C-methyl-D-erythritol; 2-Phospho-4-(cytidine 5'-diphospho)-2-C-methyl-D-erythritol; 1-Deoxy-D-xylulose 5-phosphate; 2-C-Methyl-D-erythritol 2,4-cyclodiphosphate; 1-Hydroxy-2-methyl-2-butenyl 4-diphosphate; Isoprene; 2-cis,6-trans-Farnesyl diphosphate; all-trans-Decaprenyl diphosphate; trans,octacis-Decaprenyl diphosphate; Farnesylcysteine; 2-cis,6-cis-Farnesyl diphosphate; tritrans,heptacis-Undecaprenyl diphosphate; trans,polycis-Polyprenyl diphosphate; S-Farnesyl protein; trans,trans-Farnesyl phosphate; Isopentenyl phosphate; (R)-Mevalonate 3-phosphate; (R)-Mevalonate 3,5-bisphosphate; trans-Anhydromevalonate 5-phosphate

## Modules complete in this genome
  C10-C20 isoprenoid biosynthesis, bacteria (M00364)
  C10-C20 isoprenoid biosynthesis, archaea (M00365)
  C5 isoprenoid biosynthesis, non-mevalonate pathway (M00096)

## Related pathways
  Glycolysis / Gluconeogenesis; Ubiquinone and other terpenoid-quinone biosynthesis; Cysteine and methionine metabolism
